L-valine biosynthesis in Candidatus Planktophila vernalis

Class: Amino-acid biosynthesis. Proteins placed by automatic annotation (unreviewed entries).

Sub-pathway: L-valine from pyruvate
Step 1 of 4: acetolactate synthase (EC 2.2.1.6). Genes: A7sIIA15_02400 (A0A249KSF8), A7sIIA15_02395 (A0A249KSI6)
  2 pyruvate + H(+) = (2S)-2-acetolactate + CO2 [RHEA:25249]
Step 2 of 4: ketol-acid reductoisomerase (NADP(+)) (EC 1.1.1.86); ketol-acid reductoisomerase [NAD(P)(+)] (EC 1.1.1.383). Genes: ilvC (A7sIIA15_02405, A0A249KUZ6)
  (2R)-2,3-dihydroxy-3-methylbutanoate + NADP(+) = (2S)-2-acetolactate + NADPH + H(+) [RHEA:22068]
  (2R,3R)-2,3-dihydroxy-3-methylpentanoate + NADP(+) = (S)-2-ethyl-2-hydroxy-3-oxobutanoate + NADPH + H(+) [RHEA:13493]
Step 3 of 4: dihydroxy-acid dehydratase (EC 4.2.1.9). Genes: ilvD (A7sIIA15_02390, A0A249KSG2)
  (2R)-2,3-dihydroxy-3-methylbutanoate = 3-methyl-2-oxobutanoate + H2O [RHEA:24809]
  (2R,3R)-2,3-dihydroxy-3-methylpentanoate = (S)-3-methyl-2-oxopentanoate + H2O [RHEA:27694]
Step 4 of 4: branched-chain-amino-acid transaminase (EC 2.6.1.42). Genes: A7sIIA15_02415 (A0A249KSJ2)
  L-valine + 2-oxoglutarate = 3-methyl-2-oxobutanoate + L-glutamate [RHEA:24813]
  L-isoleucine + 2-oxoglutarate = (S)-3-methyl-2-oxopentanoate + L-glutamate [RHEA:24801]
  L-leucine + 2-oxoglutarate = 4-methyl-2-oxopentanoate + L-glutamate [RHEA:18321]
